# Solyc02g091930.2 targets

Organism: Solanum lycopersicum
Source: PlantRegMap
Method: promoter scan with the factor's binding motif, no further support

Genes with the motif in their promoter (253):
Solyc12g035790.1, Solyc05g018530.1, Solyc05g051100.1, Solyc09g025230.2, Solyc02g062330.1, Solyc05g049910.1, Solyc03g005550.2, Solyc10g086430.1, Solyc08g042140.2, Solyc05g005450.1, Solyc07g041860.1, Solyc06g036080.2, Solyc04g019330.1, Solyc11g065710.1, Solyc10g085110.1, Solyc01g100940.2, Solyc05g013640.1, Solyc02g091890.1, Solyc04g074880.2, Solyc03g111390.2, Solyc01g007080.2, Solyc10g006910.1, Solyc04g051320.1, Solyc09g075190.2, Solyc00g035020.1,
Solyc11g043210.1, Solyc01g110110.2, Solyc12g088520.1, Solyc04g072370.1, Solyc06g071600.2, Solyc01g049980.2, Solyc10g045660.1, Solyc07g014710.1, Solyc05g013580.2, Solyc02g083650.2, tVPS41, Solyc03g046490.1, Solyc11g005080.1, Solyc05g014220.1, Solyc07g014670.2, Solyc01g016320.1, Solyc05g018690.1, Solyc06g071470.2, Solyc09g063050.1, Solyc03g114080.1, Solyc04g063240.2, Solyc03g058190.2, Solyc03g071790.1, Solyc06g072820.2, XET4,
Solyc03g115080.2, Solyc01g080680.2, Solyc06g007460.2, Solyc03g114350.1, Solyc12g049320.1, Solyc01g018060.1, Solyc06g035980.2, Solyc06g073710.2, Solyc04g054900.2, Solyc04g007300.2, Solyc04g014960.2, Solyc05g052220.2, Solyc04g039910.1, Solyc03g071630.1, Solyc04g047690.2, Solyc03g058790.1, Solyc11g066420.1, Solyc09g005720.2, Solyc02g080280.1, Solyc09g091290.1, Solyc04g082360.1, Solyc02g070030.2, Solyc06g062640.1, Solyc03g080060.1, Solyc06g084400.2,
Solyc08g078960.2, Solyc01g094630.2, Solyc05g021420.1, CDKC, Solyc05g046210.1, Solyc12g032930.1, Solyc05g050240.2, Solyc07g056260.2, Solyc07g005980.1, Solyc05g051140.1, Solyc02g065170.2, Solyc08g062770.2, Solyc02g091140.2, Solyc12g019790.1, Solyc12g062410.1, Solyc12g096490.1, Solyc07g043100.1, Solyc07g055120.2, Solyc08g014190.2, Solyc03g114760.2, Solyc02g071420.2, Solyc11g019950.1, Solyc08g067460.1, Solyc01g106090.2, Solyc07g025470.1,
rem-2, Solyc05g023610.1, Solyc00g005050.2, Solyc11g039550.1, Solyc11g044580.1, Solyc11g030400.1, Solyc09g091360.1, Solyc05g014060.1, Solyc04g005810.2, Solyc01g014100.2, Solyc11g012920.1, Solyc08g044380.1, Solyc12g009150.1, Solyc11g027940.1, Solyc03g122170.2, Solyc03g034270.2, Solyc01g034200.1, Solyc05g055780.2, Solyc03g005420.1, Solyc02g093710.1, Solyc06g036070.2, Solyc03g097600.2, Solyc01g102540.2, Solyc05g043330.2, VGT2,
Solyc08g065180.1, Solyc12g070130.1, Solyc02g086560.2, Solyc07g044870.2, Solyc07g064260.2, Solyc02g090360.2, Solyc08g015620.2, Solyc03g096520.1, Solyc01g096980.1, Solyc03g096680.1, Solyc07g017760.1, Solyc07g052180.1, Solyc09g018710.2, Solyc08g076970.2, Solyc03g115110.2, Solyc08g078640.1, Solyc02g078860.2, Solyc11g011360.1, Solyc08g062480.1, Solyc01g100740.2, Solyc10g006350.2, Solyc07g039590.1, Solyc02g062260.1, Solyc00g035010.1, Solyc12g057030.1,
Solyc11g020050.1, Solyc08g074500.2, CHI14, Solyc12g056420.1, CYP735A1, Solyc02g036190.1, Solyc02g080120.1, Solyc01g011070.1, Solyc08g078910.1, Solyc00g006880.1, Solyc07g052530.2, Solyc00g082150.2, Solyc11g071530.1, Solyc02g050240.2, Solyc11g072150.1, Solyc09g057800.1, Solyc04g025220.1, Solyc05g008560.1, Solyc12g009190.1, Solyc07g024090.1, Solyc12g056540.1, Solyc09g092090.2, Solyc07g006600.1, Solyc08g067800.1, Solyc01g094170.2,
Solyc08g041680.1, Solyc01g058610.1, Solyc04g009930.1, CYP85A3, Solyc01g086850.2, Solyc12g033120.1, Solyc12g014220.1, Solyc07g052540.2, Solyc03g007640.1, Solyc12g036460.1, Solyc06g071440.2, Solyc12g014630.1, Solyc02g072360.1, Solyc06g062650.1, Solyc04g011420.2, Solyc05g013070.2, Solyc07g042130.2, Solyc08g066630.2, Solyc11g045270.1, Solyc06g075890.1, Solyc05g014750.2, Solyc06g084230.2, Solyc07g022920.2, Solyc03g093270.2, Solyc09g089570.2,
Solyc06g034400.1, Solyc12g019830.1, Solyc04g082720.2, Solyc03g117630.1, Solyc09g018460.1, Solyc04g077420.2, Solyc09g010090.2, Solyc00g308930.1, Solyc04g017880.1, Solyc07g009040.2, Solyc10g018190.1, Solyc01g100810.2, Solyc10g054060.1, Solyc12g019000.1, Solyc04g072200.1, Solyc01g015070.2, Solyc08g067470.2, Solyc08g061510.1, Prg1, Solyc01g111350.2, Solyc03g113260.1, Solyc01g020390.1, Solyc08g067790.2, Solyc12g035170.1, Solyc05g012780.2,
Solyc09g092070.2, Solyc02g022850.1, Solyc11g008730.1, Solyc06g009540.1, Solyc04g081950.2, Solyc12g036750.1, Solyc09g055310.2, Solyc11g069680.1, Solyc02g068610.1, Solyc09g090260.1, Solyc02g087070.2, Solyc03g044980.1, Solyc03g071640.1, Solyc06g059920.1, Solyc03g113730.2, Solyc01g016740.1, Solyc10g086740.1, Solyc02g030170.2, Solyc07g052550.1, Solyc03g058970.2, Solyc02g021480.2, Solyc09g018260.1, Solyc05g032620.1, Solyc02g077590.1, CITRX,
Solyc06g065310.2, Solyc03g026270.1, Solyc10g006960.1
